# Phosphonate and phosphinate metabolism - Candidatus Nitrohelix vancouverensis
KEGG pathway nva00440
Organism: Candidatus Nitrohelix vancouverensis (Prokaryotes > Bacteria > Nitrospinota > Nitrohelix)
Genes are placed on KEGG's reference pathway by orthology. The organism may not use every step.
Only part of this genome's gene assignments is listed here.
Class: Metabolism > Metabolism of other amino acids

Natural products containing carbon-phosphorous bonds, so-called C-P compounds, are derivatives of phosphonate and phosphinate with substitution of alkyl group for hydrogen of phosphorus-hydrogen bonds. C-P compounds have been found in many organisms, but only protists and bacteria, mostly Actinobacteria, have biosynthetic capacity. A common reaction in the biosynthetic pathway is C-P bond forming reaction from phosphoenolpyruvate (PEP) to phosphonopyruvate (PnPy) catalyzed by PEP phosphomutase. 2-Aminoethylphosphonate (AEP) is the most abundant C-P compound in the natural world. AEP derivatives include phosphonoprotein, phosphonoglycan, and phosphonolipid. Other known C-P compounds are bioactive substances used in medicine (antibiotics) and agriculture (herbicide) such as fosfomycin, FR-33289, rhizocticin, and bialaphos.

## Reactions
* Phosphoenolpyruvate <=> 3-Phosphonopyruvate (R00661, EC 5.4.2.9). Catalysed by phosphoenolpyruvate phosphomutase / 2-hydroxyethylphosphonate cytidylyltransferase: aepX (G3M78_13645).
* 3-Phosphonopyruvate => Phosphonoacetaldehyde. 3-Phosphonopyruvate <=> Phosphonoacetaldehyde + CO2 (R04053, EC 4.1.1.82). Catalysed by phosphonopyruvate decarboxylase: aepY (G3M78_03285).
* alpha-D-Ribose 1,2-cyclic phosphate 5-phosphate => D-Ribose 1,5-bisphosphate. alpha-D-Ribose 1,2-cyclic phosphate 5-phosphate + H2O <=> D-Ribose 1,5-bisphosphate (R10205, EC 3.1.4.55). Catalysed by phosphoribosyl 1,2-cyclic phosphate phosphodiesterase: G3M78_13710.
* 2-Aminoethylphosphonate => Phosphonoacetaldehyde. 2-Aminoethylphosphonate + Pyruvate <=> Phosphonoacetaldehyde + L-Alanine (R04152, EC 2.6.1.37). Catalysed by 2-aminoethylphosphonate-pyruvate transaminase: G3M78_03310.
